Pyruvate metabolism - Methanocella paludicola
KEGG pathway mpd00620
Organism: Methanocella paludicola (Prokaryotes > Archaea > Methanobacteriota > Methanocella)
The steps and any description are KEGG's general ones. This genome's genes are matched to them by orthology.
Class: Metabolism > Carbohydrate metabolism

Pyruvate oxidation, pyruvate => acetyl-CoA (module M00307, complete in this genome):
Step 1: Pyruvate + Thiamin diphosphate => 2-(alpha-Hydroxyethyl)thiamine diphosphate. Pyruvate + Thiamin diphosphate <=> 2-(alpha-Hydroxyethyl)thiamine diphosphate + CO2 (R00014, EC 1.2.4.1). Catalysed by pyruvate dehydrogenase E1 component subunit alpha: pdhA (MCP_1717); pyruvate dehydrogenase E1 component subunit beta: pdhB (MCP_1718).
Step 2: 2-(alpha-Hydroxyethyl)thiamine diphosphate + Enzyme N6-(lipoyl)lysine <=> [Dihydrolipoyllysine-residue acetyltransferase] S-acetyldihydrolipoyllysine + Thiamin diphosphate (R03270, EC 1.2.4.1). Catalysed by pyruvate dehydrogenase E1 component subunit alpha: pdhA; pyruvate dehydrogenase E1 component subunit beta: pdhB.
Step 3: [Dihydrolipoyllysine-residue acetyltransferase] S-acetyldihydrolipoyllysine <=> Acetyl-CoA + Enzyme N6-(dihydrolipoyl)lysine. Acetyl-CoA + Enzyme N6-(dihydrolipoyl)lysine <=> CoA + [Dihydrolipoyllysine-residue acetyltransferase] S-acetyldihydrolipoyllysine (R02569, EC 2.3.1.12). Catalysed by pyruvate dehydrogenase E2 component (dihydrolipoyllysine-residue acetyltransferase): pdhC (MCP_1719).
* Alternative to steps 1-3: Pyruvate => Acetyl-CoA. Pyruvate + CoA + NAD+ <=> Acetyl-CoA + CO2 + NADH + H+ (R00209, EC 1.2.1.104). Catalysed by pyruvate dehydrogenase E1 component subunit alpha: pdhA; pyruvate dehydrogenase E1 component subunit beta: pdhB; dihydrolipoyl dehydrogenase: pdhD (MCP_1720); pyruvate dehydrogenase E2 component (dihydrolipoyllysine-residue acetyltransferase): pdhC. Alternatively: 2 Reduced ferredoxin + Acetyl-CoA + CO2 + 2 H+ <=> 2 Oxidized ferredoxin + Pyruvate + CoA (R01196, EC 1.2.7.1). Catalysed by pyruvate ferredoxin oxidoreductase alpha subunit: MCP_2613, MCP_1257; pyruvate ferredoxin oxidoreductase beta subunit: MCP_1258, MCP_2614; pyruvate ferredoxin oxidoreductase delta subunit: MCP_1255, MCP_2612; pyruvate ferredoxin oxidoreductase gamma subunit: MCP_2611, MCP_1256.
Step 4: Enzyme N6-(dihydrolipoyl)lysine <=> Enzyme N6-(lipoyl)lysine. Enzyme N6-(dihydrolipoyl)lysine + NAD+ <=> Enzyme N6-(lipoyl)lysine + NADH + H+ (R07618, EC 1.8.1.4). Catalysed by dihydrolipoyl dehydrogenase: pdhD.

Further reactions:
* Pyruvate <=> Phosphoenolpyruvate. ATP + Pyruvate + H2O <=> AMP + Phosphoenolpyruvate + Orthophosphate (R00199, EC 2.7.9.2). Catalysed by pyruvate, water dikinase: ppsA-2 (MCP_1266), ppsA-1 (MCP_0398).
* Phosphoenolpyruvate => Pyruvate. ATP + Pyruvate <=> ADP + Phosphoenolpyruvate (R00200, EC 2.7.1.40). Catalysed by pyruvate kinase: pyk (MCP_1524).
* Acetyl phosphate => Acetate. Acetyl phosphate + H2O <=> Acetate + Orthophosphate (R00317, EC 3.6.1.7). Catalysed by acylphosphatase: MCP_2687.
* Acetate <=> Acetyl-CoA. ATP + Acetate + CoA <=> ADP + Acetyl-CoA + Orthophosphate (R00229, EC 6.2.1.13). Catalysed by acetate---CoA ligase (ADP-forming) subunit alpha: acdA (MCP_0449); acetate---CoA ligase (ADP-forming) subunit beta: acdB (MCP_0448); acetate---CoA ligase (ADP-forming): MCP_2918.
* Acetate <=> Acetyl adenylate. ATP + Acetate <=> Diphosphate + Acetyl adenylate (R00316, EC 6.2.1.1). Catalysed by acetyl-CoA synthetase: acsA (MCP_0419), MCP_0935.
* Acetyl adenylate <=> Acetyl-CoA. Acetyl adenylate + CoA <=> AMP + Acetyl-CoA (R00236, EC 6.2.1.1). Catalysed by acetyl-CoA synthetase: acsA, MCP_0935.
* Acetyl-CoA => Acetoacetyl-CoA. 2 Acetyl-CoA <=> CoA + Acetoacetyl-CoA (R00238, EC 2.3.1.9). Catalysed by acetyl-CoA C-acetyltransferase: MCP_2748.
* Acetyl-CoA => (R)-2-Hydroxybutane-1,2,4-tricarboxylate. Acetyl-CoA + H2O + 2-Oxoglutarate <=> (R)-2-Hydroxybutane-1,2,4-tricarboxylate + CoA (R00271, EC 2.3.3.14). Catalysed by methanogen homocitrate synthase: aksA (MCP_1960).
* Pyruvate => Oxaloacetate. ATP + Pyruvate + HCO3- <=> ADP + Orthophosphate + Oxaloacetate (R00344, EC 6.4.1.1). Catalysed by pyruvate carboxylase subunit A: pycA (MCP_0184); pyruvate carboxylase subunit B: pycB (MCP_0183).
* Acetyl-CoA => alpha-Isopropylmalate. alpha-Isopropylmalate + CoA <=> Acetyl-CoA + 3-Methyl-2-oxobutanoic acid + H2O (R01213, EC 2.3.3.13). Catalysed by 2-isopropylmalate synthase: MCP_2808.
* Phosphoenolpyruvate => Pyruvate. Nucleoside triphosphate + Pyruvate <=> NDP + Phosphoenolpyruvate (R02320, EC 2.7.1.40). Catalysed by pyruvate kinase: pyk.
* (S)-Malate <=> Fumarate. (S)-Malate <=> Fumarate + H2O (R01082, EC 4.2.1.2). Catalysed by fumarate hydratase subunit alpha: MCP_0509; fumarate hydratase subunit beta: MCP_0508.
* (S)-Lactate <=> (R)-Lactate (R01450, EC 5.1.2.1). Catalysed by lactate racemase: MCP_0283.
* (R)-S-Lactoylglutathione => (R)-Lactate. (R)-S-Lactoylglutathione + H2O <=> Glutathione + (R)-Lactate (R01736, EC 3.1.2.6). Catalysed by hydroxyacylglutathione hydrolase: MCP_1280, MCP_1985, MCP_2530.

Compounds on the reference map, across all species:
Pyruvate; Acetyl-CoA; Acetate; Oxaloacetate; Succinate; Formate; Thiamin diphosphate; Phosphoenolpyruvate; Malonyl-CoA; Acetaldehyde; Fumarate; (S)-Malate; (S)-Lactate; Acetyl phosphate; (R)-Lactate; Acetoacetyl-CoA; (S)-Lactaldehyde; Ethanol; Methylglyoxal; (R)-Lactaldehyde; (R)-2-Hydroxybutane-1,2,4-tricarboxylate; (R)-2-Ethylmalate; alpha-Isopropylmalate; Acetylenedicarboxylate; (R)-S-Lactoylglutathione; 2-Hydroxyethylenedicarboxylate; 2-(alpha-Hydroxyethyl)thiamine diphosphate; Acetyl adenylate; 2-Propylmalate; Enzyme N6-(lipoyl)lysine; Enzyme N6-(dihydrolipoyl)lysine; [Dihydrolipoyllysine-residue acetyltransferase] S-acetyldihydrolipoyllysine

Modules complete in this genome:
* Pyruvate oxidation, pyruvate => acetyl-CoA (M00307)

Related pathways:
* Glycolysis / Gluconeogenesis; Citrate cycle (TCA cycle); Alanine, aspartate and glutamate metabolism; Glycine, serine and threonine metabolism; Valine, leucine and isoleucine biosynthesis; Lysine biosynthesis; Glyoxylate and dicarboxylate metabolism; Propanoate metabolism; Butanoate metabolism; Nicotinate and nicotinamide metabolism
